Organism: Altererythrobacter epoxidivorans. Proteins placed by automatic annotation (unreviewed entries).

Sub-pathway: L-alanine and anthranilate from L-kynurenine
Step 1 of 1: kynureninase (EC 3.7.1.3). Genes: kynU (AMC99_02750, A0A0M4LXN3)
  L-kynurenine + H2O = anthranilate + L-alanine + H(+) [RHEA:16813]
  3-hydroxy-L-kynurenine + H2O = 3-hydroxyanthranilate + L-alanine + H(+) [RHEA:25143]

Pathway: L-kynurenine degradation (amino-acid degradation) in Altererythrobacter epoxidivorans.
